Arabinogalactan biosynthesis - Mycobacterium - Nibribacter ruber
KEGG pathway nib00572
Organism: Nibribacter ruber (Prokaryotes > Bacteria > Bacteroidota > Nibribacter)
Projected from a reference pathway through KEGG orthologs, so not all of it need apply to this organism.
Class: Metabolism > Glycan biosynthesis and metabolism

[Galactofuranan biosynthesis, decaprenyl phosphate + UDP-GlcNAc (+ dTDP-Rha/UDP-Galf) => GL-5 (module M00888, partly present)]
1) Decaprenol phosphate + UDP-N-acetyl-D-glucosamine => GlcNAc-pyrophosphoryldecaprenol. UDP-N-acetyl-D-glucosamine + Decaprenol phosphate <=> UMP + GlcNAc-pyrophosphoryldecaprenol (R12075, EC 2.7.8.35). Catalysed by UDP-GlcNAc:undecaprenyl-phosphate/decaprenyl-phosphate GlcNAc-1-phosphate transferase: GU926_10755.
2) GlcNAc-pyrophosphoryldecaprenol + dTDP-L-rhamnose => Rhamnosyl-N-acetyl-glucosaminyl-decaprenyl diphosphate. Reaction R12077. No gene is listed for this step.
3) Rhamnosyl-N-acetyl-glucosaminyl-decaprenyl diphosphate + UDP-alpha-D-galactofuranose => Glycolipid 3. UDP-alpha-D-galactofuranose + Rhamnosyl-N-acetyl-glucosaminyl-decaprenyl diphosphate <=> UDP + Glycolipid 3 (R12078, EC 2.4.1.287). Catalysed by rhamnopyranosyl-N-acetylglucosaminyl-diphospho-decaprenol beta-1,3/1,4-galactofuranosyltransferase: GU926_03485.
4) Glycolipid 3 => Glycolipid 4. UDP-alpha-D-galactofuranose + Glycolipid 3 <=> UDP + Glycolipid 4 (R12079, EC 2.4.1.287). Catalysed by rhamnopyranosyl-N-acetylglucosaminyl-diphospho-decaprenol beta-1,3/1,4-galactofuranosyltransferase: GU926_03485.
5) Glycolipid 4 => Glycolipid 5. Reaction R12080. No gene is listed for this step.
